Biosynthesis of various plant secondary metabolites - Dissulfurimicrobium hydrothermale
KEGG pathway dhr00999
Organism: Dissulfurimicrobium hydrothermale (Prokaryotes > Bacteria > Deltaproteobacteria > Dissulfurimicrobium)
Genes are placed on KEGG's reference pathway by orthology. The organism may not use every step.
Class: Metabolism > Biosynthesis of other secondary metabolites

Reactions:
* L-Methionine => S-Adenosyl-L-methionine. Orthophosphate + Diphosphate + S-Adenosyl-L-methionine <=> ATP + L-Methionine + H2O (R00177, EC 2.5.1.6). Catalysed by S-adenosylmethionine synthetase: metK (LGS26_09195).
* 3-Dehydroshikimate => 3,5-Dehydroshikimate. 3-Dehydroshikimate + NADP+ <=> 3,5-Dehydroshikimate + NADPH + H+ (R12885, EC 1.1.1.25). Catalysed by shikimate dehydrogenase: LGS26_02000.
